Lipid IV(A) biosynthesis in Rhizobium vallis

Class: Glycolipid biosynthesis. Proteins placed by automatic annotation (unreviewed entries).

Sub-pathway: lipid IV(A) from (3R)-3-hydroxytetradecanoyl-[acyl-carrier-protein] and UDP-N-acetyl-alpha-D-glucosamine
Step 1 of 6: acyl-[acyl-carrier-protein]--UDP-N-acetylglucosamine O-acyltransferase (EC 2.3.1.129). Genes: lpxA (EFQ99_10910, A0A432PLS3)
  a (3R)-hydroxyacyl-[ACP] + UDP-N-acetyl-alpha-D-glucosamine = a UDP-3-O-[(3R)-3-hydroxyacyl]-N-acetyl-alpha-D-glucosamine + holo-[ACP] [RHEA:67812]
Step 2 of 6: UDP-3-O-acyl-N-acetylglucosamine deacetylase (EC 3.5.1.108). Genes: lpxC (EFQ99_16010, A0A3S0R8V4)
  a UDP-3-O-[(3R)-3-hydroxyacyl]-N-acetyl-alpha-D-glucosamine + H2O = a UDP-3-O-[(3R)-3-hydroxyacyl]-alpha-D-glucosamine + acetate [RHEA:67816]
Step 6 of 6: tetraacyldisaccharide 4'-kinase (EC 2.7.1.130). Genes: lpxK (EFQ99_07310, A0A432PQ42)
  a lipid A disaccharide + ATP = a lipid IVA + ADP + H(+) [RHEA:67840]
